Thiamine metabolism in unclassified Oscillibacter (metagenomic species pangenome msp_1251)
Subsystem of Gut microbiome atlas model msp_1251, a genome-scale metabolic model of unclassified Oscillibacter (metagenomic species pangenome msp_1251). It holds 11 reactions.
The model file names no subsystems; reactions are grouped by the subsystem or pathway that their identifiers have in BiGG, VMH, KEGG or MetaCyc, so a group may be only a fragment of its pathway.

- Pyruvate + H+ + Glyceraldehyde3-phosphate => CO2 + 1-deoxy-D-xylulose5-phosphate in the cytosol. 1-Deoxy-D-xylulose-5-phosphate pyruvate-lyase (carboxylating) (EC 2.2.1.7), no gene assigned.
- L-Cysteine + C15811 <=> L-Alanine + C15812 in the cytosol. L-cysteine:[ThiI] sulfurtransferase (EC 2.8.1.7), no gene assigned.
- H2O + TPP => Phosphate + H+ + Thiamine phosphate in the cytosol. Thiamin diphosphate phosphohydrolase (EC 3.6.1.15), no gene assigned.
- H2O + Thiamine phosphate => Phosphate + H+ + Thiamin in the cytosol. thiamin phosphatase, extracellular (EC 3.1.3.-, 3.1.3.2), no gene assigned.
- ATP + Thiamin => AMP + TPP in the cytosol. ATP:thiamin pyrophosphotransferase (EC 2.7.6.2), no gene assigned.
- ATP + TPP <=> ADP + Thiamin triphosphate in the cytosol. ATP:thiamin pyrophosphotransferase (EC 2.7.4.15, 2.7.6.2), no gene assigned.
- H2O + Thiamin => H+ + Toxopyrimidine + 4-Methyl-5--2-hydroxyethyl-thiazole in the cytosol. Thiamin hydrolase (EC 3.5.99.2), no gene assigned.
- ATP + Toxopyrimidine => ADP + 4-Amino-5-phosphomethyl-2-methylpyrimidine in the cytosol. ATP:4-amino-5-hydroxymethyl-2-methylpyrimidine 5-phosphotransferase (EC 2.7.1.49), no gene assigned.
- ATP + 4-Amino-5-phosphomethyl-2-methylpyrimidine <=> ADP + 4-Amino-2-methyl-5-diphosphomethylpyrimidine in the cytosol. ATP:4-amino-2-methyl-5-phosphomethylpyrimidine phosphotransferase (EC 2.7.4.7), no gene assigned.
- H+ + 4-Methyl-5--2-phosphoethyl-thiazole + 4-Amino-2-methyl-5-diphosphomethylpyrimidine <=> PPi + Thiamine phosphate in the cytosol. 2-Methyl-4-amino-5-hydroxymethylpyrimidine-diphosphate:4-methyl-5- (EC 2.5.1.3), no gene assigned.
- ATP + 4-Methyl-5--2-hydroxyethyl-thiazole => ADP + 4-Methyl-5--2-phosphoethyl-thiazole in the cytosol. ATP:4-methyl-5-(2-hydroxyethyl)-thiazole 2-phosphotransferase (EC 2.7.1.50), no gene assigned.